Pathway: Nucleocytoplasmic transport - Rissa tridactyla (black-legged kittiwake)
KEGG pathway rtd03013
Organism: Rissa tridactyla (black-legged kittiwake) (Eukaryotes > Animals > Birds > other Neoaves)
Derived from the reference map by orthology, which does not show that the pathway is active here.
Class: Genetic Information Processing > Translation

The exchange of molecules between the nucleus and cytoplasm is mediated through nuclear pore complexes (NPCs) embedded in the nuclear envelope. The NPC is composed of highly conserved, distinct structural modules: the inner pore ring, the cytoplasmic and nuclear rings as well as the cytoplasmic filaments and the nuclear basket. Nuclear transport receptors (e.g. importins and exportins) mediate translocation of cargos through the NPC. Cargo proteins harbouring a nuclear export signal (NES) bind to exportins and Ran-GTP to form an export complex in the nucleoplasm. Nuclear export of bulk mRNA is provided by the non-karyopherin transport proteins TAP-p15 in a Ran-GTP-independent manner. Several EJC factors are known to function in mRNA export.

## Genes
* EEF1A1 (128907208): elongation factor 1-alpha 1 [K03231]
* EEF1A2 (128916797): elongation factor 1-alpha 2 [K03231]
* NMD3 (128911651): 60S ribosomal export protein NMD3 [K07562]
* RAN (128916979): GTP-binding nuclear protein Ran [K07936]
* TPR (128913304): nucleoprotein TPR isoform X1 [K09291]
* UBE2I (128914380): SUMO-conjugating enzyme UBC9 isoform X1 [K10577]
* 128911666: small ubiquitin-related modifier 3 [K12160]
* SUMO1 (128912701): small ubiquitin-related modifier 1 isoform X1 [K12160]
* SUMO2 (128917964): small ubiquitin-related modifier 2 isoform X1 [K12160]
* RGPD4 (128906792): ranBP2-like and GRIP domain-containing protein 4 isoform X1 [K12172; EC 2.3.2.-]
* RBM8A (128901122): RNA-binding protein 8A [K12876]
* MAGOH (128913548): protein mago nashi homolog [K12877]
* THOC1 (128904860): THO complex subunit 1 isoform X1 [K12878]
* THOC2 (128914482): THO complex subunit 2 [K12879]
* THOC3 (128916134): THO complex subunit 3 isoform X1 [K12880]
* ALYREF (128917885): THO complex subunit 4 [K12881]
* NCBP1 (128902596): nuclear cap-binding protein subunit 1 isoform X1 [K12882]
* NCBP2 (128911211): nuclear cap-binding protein subunit 2 [K12883]
* 128914675: nuclear cap-binding protein subunit 2 [K12883]
* EIF4A3 (128906557): eukaryotic initiation factor 4A-III [K13025; EC 5.6.2.7]
* PNN (128908614): pinin [K13114]
* SNUPN (128914630): snurportin-1 [K13151]
* SRRM1 (128918865): serine\/arginine repetitive matrix protein 1 isoform X1 [K13171]
* THOC5 (128917163): THO complex subunit 5 homolog isoform X1 [K13174]
* THOC7 (128915768): THO complex subunit 7 homolog [K13176]
* SEC13 (128915476): protein SEC13 homolog isoform X1 [K14004]
* NXF1 (128901819): nuclear RNA export factor 1 isoform X1 [K14284]
* NXT2 (128914745): NTF2-related export protein 2 isoform X1 [K14285]
* XPOT (128910342): exportin-T [K14288]
* XPO5 (128906622): exportin-5 [K14289]
* XPO1 (128906663): exportin-1 isoform X1 [K14290]
* PHAX (128902667): phosphorylated adapter RNA export protein [K14291]
* KPNB1 (128919296): importin subunit beta-1 isoform X1 [K14293]
* PYM1 (128903181): partner of Y14 and mago [K14294]
* NUP50 (128904600): nuclear pore complex protein Nup50 isoform X1 [K14295]
* NUP153 (128906218): LOW QUALITY PROTEIN: nuclear pore complex protein Nup153 [K14296]
* NUP98 (128904647): nuclear pore complex protein Nup98-Nup96 isoform X1 [K14297]
* RAE1 (128916470): mRNA export factor RAE1 isoform X1 [K14298]
* SEH1L (128905656): nucleoporin SEH1 isoform X1 [K14299]
* NUP133 (128907713): nuclear pore complex protein Nup133 isoform X1 [K14300]
* NUP107 (128917236): nuclear pore complex protein Nup107 [K14301]
* NUP37 (128902805): nucleoporin Nup37 [K14302]
* NUP160 (128909610): nuclear pore complex protein Nup160 isoform X1 [K14303]
* NUP85 (128917813): nuclear pore complex protein Nup85 isoform X1 [K14304]
* NUP43 (128907679): nucleoporin Nup43 [K14305]
* 128914834: nuclear pore glycoprotein p62-like isoform X1 [K14306]
* 128914835: nuclear pore glycoprotein p62-like isoform X1 [K14306]
* NUP58 (128912782): nucleoporin p58\/p45 isoform X1 [K14307]
* NUP54 (128909913): nucleoporin p54 isoform X1 [K14308]
* NUP93 (128909362): nuclear pore complex protein Nup93 isoform X1 [K14309]
* NUP205 (128915155): nuclear pore complex protein Nup205 isoform X1 [K14310]
* NUP188 (128917516): nucleoporin NUP188 isoform X1 [K14311]
* NUP155 (128902671): nuclear pore complex protein Nup155 isoform X1 [K14312]
* NUP35 (128912931): nucleoporin NUP35 isoform X1 [K14313]
* 128914940: nucleoporin NUP35-like [K14313]
* NUP210 (128915496): nuclear pore membrane glycoprotein 210 [K14314]
* NDC1 (128914200): nucleoporin NDC1 isoform X1 [K14315]
* POM121 (128912255): nuclear envelope pore membrane protein POM 121 [K14316]
* NUP214 (128917669): nuclear pore complex protein Nup214 isoform X1 [K14317]
* NUP88 (128912774): nuclear pore complex protein Nup88 [K14318]
* RANGAP1 (128918292): ran GTPase-activating protein 1 isoform X1 [K14319]
* AAAS (128901211): aladin [K14320]
* NUP42 (128904966): nucleoporin NUP42 isoform X1 [K14321]
* CASC3 (128903524): protein CASC3 isoform X1 [K14323]
* SAP18 (128901329): histone deacetylase complex subunit SAP18 [K14324]
* RNPS1 (128914126): RNA-binding protein with serine-rich domain 1 isoform X1 [K14325]
* UPF1 (128900492): regulator of nonsense transcripts 1 isoform X1 [K14326; EC 5.6.2.5, 5.6.2.3]
* UPF2 (128905489): regulator of nonsense transcripts 2 isoform X1 [K14327]
* UPF3A (128901411): regulator of nonsense transcripts 3A isoform X1 [K14328]
* UPF3B (128914465): regulator of nonsense transcripts 3B isoform X1 [K14328]
* KPNA5 (128907674): importin subunit alpha-6/7 [K15042]
* KPNA6 (128918812): importin subunit alpha-6/7 [K15042]
* KPNA7 (128913867): importin subunit alpha-1/8 [K15043]
* KPNA2 (128918090): importin subunit alpha-1/8 [K15043]
* TNPO3 (128904378): transportin-3 [K15436]
* CSE1L (128916612): exportin-2 (importin alpha re-exporter) [K18423]
* XPO7 (128919556): exportin-7 isoform X1 [K18460]
* 128918347: ATP-dependent RNA helicase DDX19B isoform X1 [K18655; EC 5.6.2.7]
* GLE1 (128917586): mRNA export factor GLE1 isoform X1 [K18723]
* 128902131: transportin-1-like isoform X1 [K18752]
* TNPO1 (128902184): transportin-1 [K18752]
* IPO8 (128910110): importin-8 isoform X1 [K18755]
* IPO5 (128916888): importin-5 [K20222]
* IPO7 (128909218): importin-7 [K20223]
* IPO9 (128900469): importin-9 isoform X1 [K20224]
* TMEM33 (128910198): transmembrane protein 33 [K20724]
* KPNA4 (128910761): importin subunit alpha-4/3 [K23583]
* KPNA3 (128910998): importin subunit alpha-4/3 [K23583]
* KPNA1 (128904401): importin subunit alpha-5 [K23940]
* RANBP17 (128916044): ran-binding protein 17 isoform X1 [K24115]
* 128906832: protein ELYS-like [K25129]
* IPO11 (128902897): importin-11 [K25201]
* XPO4 (128913652): exportin-4 [K25203]
* XPO6 (128913444): exportin-6 [K25204]
